Flp/Tad pili in Listeria monocytogenes EGD-e

Genome GCF_000196035.1 (Bacilli); 1 of 12 orthologous groups present.

- TadD, Flp/Tad pilus assembly pilotin TadD, contains TPR repeats (COG5010): lmo0966 (NP_464491.1, 155 aa), lmo2479 (NP_466002.1, 491 aa)
Not found in this genome: CpaA (COG4960), CpaB (COG3745), CpaC (COG4964), CpaE (COG4963), CpaF (COG4962), Flp (COG3847), RcpB (COG6008), TadB (COG4965), TadC (COG2064), TadE (COG4961), TadF (COG6007)
